Sphingolipid metabolism in Toxocara canis

Class: Lipid metabolism. Proteins placed by automatic annotation (unreviewed entries).

Member. Genes: Ugcg (Tcan_11921, A0A0B2VE56), A0A183UDC7
  UDP-alpha-D-xylose + an N-acylsphing-4-enine = a beta-D-xylosyl-(1<->1')-N-acylsphing-4-enine + UDP + H(+) [RHEA:70243]
  N-(9Z-octadecenoyl)-sphing-4-enine + UDP-alpha-D-xylose = beta-D-xylosyl-(1<->1')-N-(9Z-octadecenoyl)-sphing-4-enine + UDP + H(+) [RHEA:70247]
Other members. Genes: tram1l1 (Tcan_02411, A0A0B2UPI6), Cers6 (Tcan_08208, A0A0B2VK53), CERS5 (Tcan_15100, A0A0B2VZR9), A0A183UN59, A0A183V676, A0A183VB08
